A KEGG organism pathway
Organism: Cercospora beticola (Eukaryotes > Fungi > Ascomycetes > Dothideomycetes)
The steps and any description are KEGG's general ones. This genome's genes are matched to them by orthology.

Reaction sequence 1 (genes listed for only part of it):
Step 1: L-Aspartate => Iminoaspartate. Reaction R00481 or R07410 or R07407. No gene is listed for this step.
Step 2: Iminoaspartate => Quinolinate. Reaction R04292. No gene is listed for this step.
Step 3: Quinolinate => Nicotinate D-ribonucleotide. Nicotinate D-ribonucleotide + Diphosphate + CO2 <=> Quinolinate + 5-Phospho-alpha-D-ribose 1-diphosphate (R03348, EC 2.4.2.19). Catalysed by nicotinate-nucleotide pyrophosphorylase (carboxylating): CB0940_02133.
Step 4: Nicotinate D-ribonucleotide <=> Deamino-NAD+. ATP + Nicotinate D-ribonucleotide <=> Diphosphate + Deamino-NAD+ (R03005, EC 2.7.7.1, 2.7.7.18). Catalysed by nicotinamide mononucleotide adenylyltransferase: CB0940_01104; nicotinamide-nucleotide adenylyltransferase: CB0940_04850.
Step 5: Deamino-NAD+ => NAD+. ATP + Deamino-NAD+ + L-Glutamine + H2O <=> AMP + Diphosphate + NAD+ + L-Glutamate (R00257, EC 6.3.5.1). Catalysed by NAD+ synthase (glutamine-hydrolysing): CB0940_10995.

Further reactions:
Succinate semialdehyde => Succinate. Succinate semialdehyde + NAD+ + H2O <=> Succinate + NADH + H+ (R00713, EC 1.2.1.16). Catalysed by succinate-semialdehyde dehydrogenase / glutarate-semialdehyde dehydrogenase: CB0940_01572, CB0940_08699, CB0940_11024.
Succinate semialdehyde => Succinate. Succinate semialdehyde + NADP+ + H2O <=> Succinate + NADPH + H+ (R00714, EC 1.2.1.16, 1.2.1.79). Catalysed by succinate-semialdehyde dehydrogenase / glutarate-semialdehyde dehydrogenase: CB0940_01572, CB0940_08699, CB0940_11024.
Nicotinate D-ribonucleotide <=> Nicotinate. Nicotinate D-ribonucleotide + Diphosphate + ADP + Orthophosphate <=> Nicotinate + 5-Phospho-alpha-D-ribose 1-diphosphate + ATP + H2O + H+ (R01724, EC 6.3.4.21). Catalysed by nicotinate phosphoribosyltransferase: CB0940_02049.
Nicotinate D-ribonucleotide => Nicotinate D-ribonucleoside. Nicotinate D-ribonucleotide + H2O <=> Nicotinate D-ribonucleoside + Orthophosphate (R03346, EC 3.1.3.5, 3.1.3.-). Catalysed by 5'/3'-nucleotidase: CB0940_05374; IMP and pyridine-specific 5'-nucleotidase: CB0940_06626; pyrimidine and pyridine-specific 5'-nucleotidase: CB0940_03574.
Nicotinate D-ribonucleoside <=> Nicotinate. Nicotinate D-ribonucleoside + Orthophosphate <=> Nicotinate + alpha-D-Ribose 1-phosphate + H+ (R02295, EC 2.4.2.1). Catalysed by purine-nucleoside phosphorylase: CB0940_09167.
Nicotinate D-ribonucleoside => Nicotinate D-ribonucleotide. Nicotinate D-ribonucleotide + ADP <=> Nicotinate D-ribonucleoside + ATP (R03347, EC 2.7.1.173). Catalysed by nicotinamide/nicotinate riboside kinase: CB0940_01958.
Nicotinate D-ribonucleoside => Nicotinate. Nicotinate D-ribonucleoside + H2O <=> Nicotinate + D-Ribose (R10046, EC 3.2.2.3). Catalysed by uridine nucleosidase: CB0940_00671.
Deamino-NAD+ => Nicotinate D-ribonucleotide. Deamino-NAD+ + H2O <=> AMP + Nicotinate D-ribonucleotide (R03004, EC 3.6.1.22). Catalysed by NAD+ diphosphatase: CB0940_08317, CB0940_09505.
NAD+ => Nicotinamide D-ribonucleotide. NAD+ + H2O <=> AMP + Nicotinamide D-ribonucleotide (R00103, EC 3.6.1.22). Catalysed by NAD+ diphosphatase: CB0940_08317, CB0940_09505.
Nicotinamide D-ribonucleotide <=> NAD+. ATP + Nicotinamide D-ribonucleotide <=> Diphosphate + NAD+ (R00137, EC 2.7.7.1, 2.7.7.18). Catalysed by nicotinamide mononucleotide adenylyltransferase: CB0940_01104; nicotinamide-nucleotide adenylyltransferase: CB0940_04850.
NAD+ => NADP+. ATP + NAD+ <=> ADP + NADP+ (R00104, EC 2.7.1.23). Catalysed by NAD+ kinase: CB0940_00646, CB0940_03262.
NAD+ => Nicotinamide. NAD+ + Histone N6-acetyl-L-lysine + H2O <=> Nicotinamide + Histone-L-lysine + O-Acetyl-ADP-ribose + H+ (R10633, EC 2.3.1.286). Catalysed by NAD-dependent protein deacetylase SIR2: CB0940_00430, CB0940_00591, CB0940_10724; NAD-dependent protein deacetylase/lipoamidase sirtuin 4: CB0940_01446; NAD-dependent protein deacetylase sirtuin 5: CB0940_01760, CB0940_04122, CB0940_06982.
NAD+ => Nicotinamide. NAD+ + Protein N6-acetyl-L-lysine + H2O <=> Nicotinamide + Protein lysine + O-Acetyl-ADP-ribose + H+ (R10634, EC 2.3.1.286). Catalysed by NAD-dependent protein deacetylase SIR2: CB0940_00430, CB0940_00591, CB0940_10724; NAD-dependent protein deacetylase/lipoamidase sirtuin 4: CB0940_01446; NAD-dependent protein deacetylase sirtuin 5: CB0940_01760, CB0940_04122, CB0940_06982.
NAD+ <=> NADP+. NADPH + NAD+ + H+ <=> NADP+ + NADH + H+ (R13176, EC 7.1.1.1). Catalysed by proton-translocating NAD(P)+ transhydrogenase: CB0940_07236.
Nicotinamide D-ribonucleotide => Nicotinamide-beta-riboside. Nicotinamide D-ribonucleotide + H2O <=> Nicotinamide-beta-riboside + Orthophosphate (R02323, EC 3.1.3.5, 3.1.3.-). Catalysed by 5'/3'-nucleotidase: CB0940_05374; IMP and pyridine-specific 5'-nucleotidase: CB0940_06626; pyrimidine and pyridine-specific 5'-nucleotidase: CB0940_03574.
Nicotinamide-beta-riboside => Nicotinamide. Nicotinamide-beta-riboside + H2O <=> Nicotinamide + D-Ribose (R01273, EC 3.2.2.3). Catalysed by uridine nucleosidase: CB0940_00671.
Nicotinamide-beta-riboside <=> Nicotinamide. Nicotinamide-beta-riboside + Orthophosphate <=> Nicotinamide + alpha-D-Ribose 1-phosphate (R02294, EC 2.4.2.1). Catalysed by purine-nucleoside phosphorylase: CB0940_09167.
Nicotinamide-beta-riboside => Nicotinamide D-ribonucleotide. ATP + Nicotinamide-beta-riboside <=> ADP + Nicotinamide D-ribonucleotide (R02324, EC 2.7.1.22). Catalysed by nicotinamide/nicotinate riboside kinase: CB0940_01958.

The pathway described above: Nicotinate and nicotinamide metabolism - Cercospora beticola
KEGG pathway cbet00760
Class: Metabolism > Metabolism of cofactors and vitamins
